Organism: Bifidobacterium avesanii. Proteins placed by automatic annotation (unreviewed entries).

Sub-pathway: L-valine from pyruvate
Step 1 of 4: acetolactate synthase (EC 2.2.1.6). Genes: GFD22_02130 (A0A7K3TFC6), ilvN (GFD22_02135, A0A7K3TGI3)
  2 pyruvate + H(+) = (2S)-2-acetolactate + CO2 [RHEA:25249]
Step 2 of 4: ketol-acid reductoisomerase (NADP(+)) (EC 1.1.1.86); ketol-acid reductoisomerase [NAD(P)(+)] (EC 1.1.1.383). Genes: ilvC (GFD22_07850, A0A7K3TII2)
  (2R)-2,3-dihydroxy-3-methylbutanoate + NADP(+) = (2S)-2-acetolactate + NADPH + H(+) [RHEA:22068]
  (2R,3R)-2,3-dihydroxy-3-methylpentanoate + NADP(+) = (S)-2-ethyl-2-hydroxy-3-oxobutanoate + NADPH + H(+) [RHEA:13493]
Step 3 of 4: dihydroxy-acid dehydratase (EC 4.2.1.9). Genes: ilvD (GFD22_01330, A0A7K3TF00)
  (2R)-2,3-dihydroxy-3-methylbutanoate = 3-methyl-2-oxobutanoate + H2O [RHEA:24809]
  (2R,3R)-2,3-dihydroxy-3-methylpentanoate = (S)-3-methyl-2-oxopentanoate + H2O [RHEA:27694]
Step 4 of 4: branched-chain-amino-acid transaminase (EC 2.6.1.42). Genes: GFD22_04630 (A0A7K3THU2)
  L-valine + 2-oxoglutarate = 3-methyl-2-oxobutanoate + L-glutamate [RHEA:24813]
  L-isoleucine + 2-oxoglutarate = (S)-3-methyl-2-oxopentanoate + L-glutamate [RHEA:24801]
  L-leucine + 2-oxoglutarate = 4-methyl-2-oxopentanoate + L-glutamate [RHEA:18321]

Pathway: L-valine biosynthesis (amino-acid biosynthesis) in Bifidobacterium avesanii.
